10181 (GEMsforTrophicLevels): Pentose and glucuronate interconversions
Organism: Heterocephalus glaber
15 reactions and 13 genes.

reaction | equation | compartment | EC | gene rule | PMID
HMR_4592 | D-xylose + H+ + NADPH ⇌ NADP+ + xylitol | cytosol | 1.1.1.21 | LOC101705915 or LOC101706493 or LOC101720124 | -
HMR_4591 | NAD+ + xylitol → H+ + L-xylulose + NADH | cytosol | 1.1.1.15 | Mecr or Pecr | 13373783
HMR_4590 | H+ + L-xylulose + NADPH → NADP+ + xylitol | cytosol | 1.1.1.10 | Dcxr | 28341, 4397414, 6821187
HMR_4593 | NAD+ + xylitol → D-xylulose + H+ + NADH | cytosol | 1.1.1.9 | Sord | -
HMR_4595 | ADP + D-xylulose-5-phosphate + H+ ⇌ ATP + D-xylulose | cytosol | 2.7.1.17 | Xylb | -
HMR_8342 | H+ + L-xylulose + NADH ⇌ L-arabitol + NAD+ | cytosol | - | - | -
HMR_8353 | 3-dehydro-L-gulonate + H+ ⇌ CO2 + L-xylulose | cytosol | - | - | -
HMR_8341 | H+ + L-arabinose + NADPH → L-arabitol + NADP+ | cytosol | 1.1.1.21, 1.1.1.2 | Akr1a1 or LOC101720124 | -
HMR_8344 | glucuronate + H+ + NADPH ⇌ L-gulonate + NADP+ | endoplasmic reticulum | - | Akr1a1 | -
HMR_8352 | 3-dehydro-L-gulonate + H+ + NADH ⇌ L-gulonate + NAD+ | cytosol | - | Cryl1 | -
HMR_6537 | glucuronate + H+ + NADPH ⇌ L-gulonate + NADP+ | cytosol | 1.1.1.2 | Akr1a1 | 1748675
HMR_8726 | ATP + D-ribulose → ADP + H+ + ribulose-5-phosphate | cytosol | - | Rbks | -
HMR_8727 | H2O + UDP-glucuronate → D-glucuronate 1-phosphate + 2 H+ + UMP | cytosol | 2.4.1.117 | Alg5 | -
HMR_8728 | D-glucuronate 1-phosphate + H2O → glucuronate + Pi | cytosol | - | - | -
HMR_8729 | H2O + UDP-glucuronate → glucuronate + H+ + UDP | cytosol | 4.1.1.35 | Uxs1 | -